Regulon: LOC103859716 targets
Species: Brassica rapa
Database: PlantRegMap
Product: probable WRKY transcription factor 31
Method: promoter motif matches that lie in conserved elements or pass the FunTFBS conservation filter

Targets with a functional binding site (FunTFBS) (82):
LOC103827767, LOC103827975, LOC103827994, LOC103828236, LOC103828369, LOC103828977, LOC103829946, LOC103829947, LOC103829985, LOC103831166, LOC103831678, LOC103831806, LOC103832485, LOC103832494, LOC103834091, LOC103834742, LOC103835663, LOC103836054, LOC103836983, LOC103837613, LOC103837915, LOC103837970, LOC103838034, LOC103838693, LOC103839525,
LOC103840017, LOC103840705, LOC103841290, LOC103841679, LOC103841834, LOC103841957, LOC103842251, LOC103842978, LOC103843870, LOC103844032, LOC103844958, LOC103845297, LOC103845754, LOC103846398, LOC103846471, LOC103846736, LOC103847460, LOC103849086, LOC103850258, LOC103850316, LOC103851293, LOC103851530, LOC103852112, LOC103852483, LOC103853836,
LOC103853941, LOC103854163, LOC103854284, LOC103854831, LOC103854904, LOC103854917, LOC103855024, LOC103856002, LOC103857121, LOC103857413, LOC103857596, LOC103859207, LOC103859493, LOC103859762, LOC103860563, LOC103862233, LOC103862457, LOC103862831, LOC103863085, LOC103863114, LOC103863385, LOC103864792, LOC103864793, LOC103866627, LOC103868771,
LOC103869898, LOC103870543, LOC103870545, LOC103870827, LOC103871061, LOC103873260, LOC103874209

Targets with a motif in a conserved element (202):
LOC103827794, LOC103827839, LOC103828084, LOC103829020, LOC103829190, LOC103829505, LOC103829559, LOC103829630, LOC103829678, LOC103830162, LOC103830278, LOC103830437, LOC103830823, LOC103830950, LOC103831187, LOC103831312, LOC103832144, LOC103832153, LOC103832224, LOC103832379, LOC103832492, LOC103832528, LOC103832646, LOC103832924, LOC103833002,
LOC103833519, LOC103833787, LOC103834470, LOC103834508, LOC103834992, LOC103836089, LOC103836130, LOC103836326, LOC103836375, LOC103836451, LOC103836501, LOC103836803, LOC103836850, LOC103837219, LOC103837261, LOC103837292, LOC103837300, LOC103837642, LOC103837836, LOC103838059, LOC103838237, LOC103838695, LOC103838730, LOC103838823, LOC103839514,
LOC103839918, LOC103839976, LOC103840064, LOC103840105, LOC103840394, LOC103840664, LOC103840734, LOC103841056, LOC103841133, LOC103841767, LOC103842558, LOC103842595, LOC103842838, LOC103843010, LOC103843043, LOC103843146, LOC103843209, LOC103843547, LOC103844936, LOC103844938, LOC103845517, LOC103845687, LOC103845921, LOC103846160, LOC103846177,
LOC103846518, LOC103846522, LOC103846740, LOC103847420, LOC103847482, LOC103847579, LOC103848508, LOC103850049, LOC103850676, LOC103851032, LOC103851612, LOC103851817, LOC103852198, LOC103852503, LOC103852529, LOC103852661, LOC103852708, LOC103852857, LOC103853069, LOC103853100, LOC103853261, LOC103853807, LOC103854398, LOC103855005, LOC103855025,
LOC103855225, LOC103855922, LOC103856052, LOC103856055, LOC103856663, LOC103856720, LOC103856721, LOC103856812, LOC103856943, LOC103857257, LOC103857525, LOC103857597, LOC103857813, LOC103857852, LOC103857888, LOC103857952, LOC103857982, LOC103858009, LOC103858078, LOC103858132, LOC103858351, LOC103858437, LOC103858773, LOC103858885, LOC103858887,
LOC103858903, LOC103859068, LOC103859175, LOC103859627, LOC103859674, LOC103859774, LOC103859985, LOC103860317, LOC103860372, LOC103860679, LOC103861149, LOC103861363, LOC103861588, LOC103861647, LOC103861964, LOC103862536, LOC103863880, LOC103863886, LOC103864004, LOC103864449, LOC103864878, LOC103864912, LOC103865217, LOC103865707, LOC103865859,
LOC103865891, LOC103865993, LOC103866069, LOC103866106, LOC103866137, LOC103866138, LOC103866191, LOC103866319, LOC103866408, LOC103866742, LOC103866973, LOC103866989, LOC103867059, LOC103867773, LOC103867881, LOC103867950, LOC103868568, LOC103868642, LOC103869035, LOC103869222, LOC103869628, LOC103869905, LOC103869910, LOC103870218, LOC103871255,
LOC103871491, LOC103871727, LOC103871753, LOC103871762, LOC103871793, LOC103872000, LOC103872061, LOC103872348, LOC103872371, LOC103872512, LOC103873129, LOC103873385, LOC103873474, LOC103873576, LOC103873828, LOC103874009, LOC103874354, LOC103874415, LOC103874676, LOC103874775, LOC103874952, LOC103875000, LOC103875032, LOC103875106, TRNAP-UGG,
TRNAS-AGA, TRNAS-UGA
